Organism: Micromonas pusilla CCMP1545
Source: MpusillaCyc enzyme list, placed on PMN pathways by enzyme name (computationally predicted pathway/genome database)

Reactions in order:
1. coenzyme A + acetate + ATP <=> acetyl-CoA + diphosphate + AMP (EC 6.2.1.1)
   enzyme: acetyl-CoA synthetase (AMP-forming), encoded by MICPUC2.MAE_PM.C_90066, MICPUC2.PM.C_SCAFFOLD_3000054

Genes (2): MICPUC2.MAE_PM.C_90066, MICPUC2.PM.C_SCAFFOLD_3000054

The pathway described above is: acetate conversion to acetyl-CoA

Identifier: PWY0-1313
Synonyms: acetic acid conversion to acetyl-CoA
Pathway class: Carboxylic Acid Degradation
Evidence in the reference record: experimental

Summary (from the reference record of this pathway):
This pathway is widely spread, and is found in archaea, bacteria and eukarya.

When halophilic archaebacteria grow on glucose they form acetate which is excreted into the medium. This conversion is catalyzed by the enzyme acetate-CoA ligase (ADP-forming) (see acetate formation from acetyl-CoA II). In stationary phase the cells consume the excreted acetate, in a pathway that involves its conversion back to acetyl-CoA. This reverse reaction is not catalyzed by acetate-CoA ligase (ADP-forming), but by acetyl-CoA synthetase (AMP-forming) [PMID 11409546].

In yeasts, respiratory dissimilation of pyruvate is initiated by its conversion into acetyl-CoA, which occurs either a direct reaction catalyzed by the mitochondrial pyruvate dehydrogenase complex, or via an indirect route, involving pyruvate decarboxylase, acetaldehyde dehydrogenase and acetyl-coenzyme A synthetase [PMID 13522696, 8012582].

Acetate plays multiple roles in the metabolism of Escherichia coli K-12. In the absence of other substrates acetate can serve as a total source of carbon and energy. The acs pathway (named after the acs gene, which encodes acetyl-CoA synthetase (AMP-forming) in this organism) is an inducible pathway that plays a major role in the aerobic utilization of acetate. Mutant strains blocked in the acs pathway grow poorly on acetate. Mutants blocked in both pathways are unable to grow on acetate. Because it is a high-affinity system, the acs pathway is the major scavenger of acetate when extracellular concentrations of it are low. It also enables Escherichia coli to utilize propanoate. Reviewed in Clark, D.P. and John E. Cronan. EcoSal module 3.4.4 [ECOSAL].
